Folate biosynthesis in Terasakiispira papahanaumokuakeensis PH27A
Subsystem of EMBL GEMs Terasakiispira papahanaumokuakeensis PH27A, a genome-scale metabolic model of Terasakiispira papahanaumokuakeensis PH27A. It holds 3 reactions and 2 genes.
The model file names no subsystems; reactions are grouped by the subsystem or pathway that their identifiers have in BiGG, VMH, KEGG or MetaCyc, so a group may be only a fragment of its pathway.

1. Dihydroneopterin aldolase (DHNPA_1)
   Dihydroneopterin → Glycolaldehyde + 2 Amino 4 hydroxy 6 hydroxymethyl 7 8 dihydropteridine  (cytosol)

2. Dihydropteroate synthase (DHPS)
   4-Aminobenzoate + 2 Amino 4 hydroxy 6 hydroxymethyl 7 8 dihydropteridine → Dihydropteroate + H2O  (cytosol)
   Genes: WP_068999841.1

3. PABB, EC 2.6.1.85
   Chorismate + Ammonium → 4-amino-4-deoxychorismate + H2O  (cytosol)
   Genes: WP_069000193.1